L-kynurenine degradation in Hanstruepera neustonica

Class: Amino-acid degradation. Proteins placed by automatic annotation (unreviewed entries).

Sub-pathway: L-alanine and anthranilate from L-kynurenine
Step 1 of 1: kynureninase (EC 3.7.1.3). Genes: kynU (C1T31_04090, A0A2K1E5B7)
  L-kynurenine + H2O = anthranilate + L-alanine + H(+) [RHEA:16813]
  3-hydroxy-L-kynurenine + H2O = 3-hydroxyanthranilate + L-alanine + H(+) [RHEA:25143]
